gene05167-v1.0-hybrid targets
Fragaria vesca, PlantRegMap

Method: promoter scan with the factor's binding motif, no further support

Genes with the motif in their promoter (314):
gene14173-v1.0-hybrid, gene31239-v1.0-hybrid, gene32379-v1.0-hybrid, gene13057-v1.0-hybrid, gene20429-v1.0-hybrid, gene29094-v1.0-hybrid, gene01035-v1.0-hybrid, gene25762-v1.0-hybrid, gene12528-v1.0-hybrid, gene17773-v1.0-hybrid, gene06652-v1.0-hybrid, gene17241-v1.0-hybrid, gene07528-v1.0-hybrid, gene07529-v1.0-hybrid, gene19511-v1.0-hybrid, gene14962-v1.0-hybrid, gene08129-v1.0-hybrid, gene21802-v1.0-hybrid, gene20038-v1.0-hybrid, gene18353-v1.0-hybrid, gene05971-v1.0-hybrid, gene10120-v1.0-hybrid, gene22776-v1.0-hybrid, gene08125-v1.0-hybrid, gene08369-v1.0-hybrid,
gene10382-v1.0-hybrid, gene16555-v1.0-hybrid, gene24158-v1.0-hybrid, gene03094-v1.0-hybrid, gene31935-v1.0-hybrid, gene06486-v1.0-hybrid, gene31579-v1.0-hybrid, gene00125-v1.0-hybrid, gene18780-v1.0-hybrid, gene23213-v1.0-hybrid, gene04464-v1.0-hybrid, gene12527-v1.0-hybrid, gene24172-v1.0-hybrid, gene27645-v1.0-hybrid, gene01548-v1.0-hybrid, gene25341-v1.0-hybrid, gene34631-v1.0-hybrid, gene01327-v1.0-hybrid, gene20246-v1.0-hybrid, gene32089-v1.0-hybrid, gene15219-v1.0-hybrid, gene12046-v1.0-hybrid, gene31891-v1.0-hybrid, gene30099-v1.0-hybrid, gene07713-v1.0-hybrid,
gene25876-v1.0-hybrid, gene13149-v1.0-hybrid, gene13660-v1.0-hybrid, gene23260-v1.0-hybrid, gene18252-v1.0-hybrid, gene16261-v1.0-hybrid, gene27307-v1.0-hybrid, gene00931-v1.0-hybrid, gene28667-v1.0-hybrid, gene34814-v1.0-hybrid, gene28282-v1.0-hybrid, gene23227-v1.0-hybrid, gene22432-v1.0-hybrid, gene11993-v1.0-hybrid, gene00799-v1.0-hybrid, gene06440-v1.0-hybrid, gene34032-v1.0-hybrid, gene34264-v1.0-hybrid, gene04884-v1.0-hybrid, gene17013-v1.0-hybrid, gene21317-v1.0-hybrid, gene29245-v1.0-hybrid, gene35047-v1.0-hybrid, gene22759-v1.0-hybrid, gene09892-v1.0-hybrid,
gene20931-v1.0-hybrid, gene11680-v1.0-hybrid, gene23159-v1.0-hybrid, gene17632-v1.0-hybrid, gene14109-v1.0-hybrid, gene01152-v1.0-hybrid, gene12026-v1.0-hybrid, gene10331-v1.0-hybrid, gene00690-v1.0-hybrid, gene05159-v1.0-hybrid, gene01752-v1.0-hybrid, gene02224-v1.0-hybrid, gene04972-v1.0-hybrid, gene19635-v1.0-hybrid, gene16344-v1.0-hybrid, gene00869-v1.0-hybrid, gene22807-v1.0-hybrid, gene28529-v1.0-hybrid, gene31698-v1.0-hybrid, gene17289-v1.0-hybrid, gene00539-v1.0-hybrid, gene29626-v1.0-hybrid, gene06653-v1.0-hybrid, gene01410-v1.0-hybrid, gene09756-v1.0-hybrid,
gene01672-v1.0-hybrid, gene11927-v1.0-hybrid, gene12397-v1.0-hybrid, gene20567-v1.0-hybrid, gene01873-v1.0-hybrid, gene08145-v1.0-hybrid, gene28443-v1.0-hybrid, gene18791-v1.0-hybrid, gene07964-v1.0-hybrid, gene25344-v1.0-hybrid, gene21719-v1.0-hybrid, gene10340-v1.0-hybrid, gene05381-v1.0-hybrid, gene01505-v1.0-hybrid, gene25041-v1.0-hybrid, gene01043-v1.0-hybrid, gene26400-v1.0-hybrid, gene19142-v1.0-hybrid, gene01193-v1.0-hybrid, gene13557-v1.0-hybrid, gene18788-v1.0-hybrid, gene05090-v1.0-hybrid, gene27284-v1.0-hybrid, gene33837-v1.0-hybrid, gene09454-v1.0-hybrid,
gene13941-v1.0-hybrid, gene11519-v1.0-hybrid, gene24918-v1.0-hybrid, gene07432-v1.0-hybrid, gene07389-v1.0-hybrid, gene19788-v1.0-hybrid, gene23684-v1.0-hybrid, gene21057-v1.0-hybrid, gene14390-v1.0-hybrid, gene27800-v1.0-hybrid, gene06313-v1.0-hybrid, gene28745-v1.0-hybrid, gene00516-v1.0-hybrid, gene02365-v1.0-hybrid, gene15873-v1.0-hybrid, gene10484-v1.0-hybrid, gene20398-v1.0-hybrid, gene22218-v1.0-hybrid, gene22092-v1.0-hybrid, gene15365-v1.0-hybrid, gene33409-v1.0-hybrid, gene23216-v1.0-hybrid, gene27111-v1.0-hybrid, gene28708-v1.0-hybrid, gene23398-v1.0-hybrid,
gene11527-v1.0-hybrid, gene02168-v1.0-hybrid, gene06857-v1.0-hybrid, gene26343-v1.0-hybrid, gene28793-v1.0-hybrid, gene29954-v1.0-hybrid, gene25343-v1.0-hybrid, gene25128-v1.0-hybrid, gene29301-v1.0-hybrid, gene23411-v1.0-hybrid, gene30941-v1.0-hybrid, gene10771-v1.0-hybrid, gene33838-v1.0-hybrid, gene19690-v1.0-hybrid, gene03491-v1.0-hybrid, gene00627-v1.0-hybrid, gene04360-v1.0-hybrid, gene23759-v1.0-hybrid, gene20880-v1.0-hybrid, gene13260-v1.0-hybrid, gene32001-v1.0-hybrid, gene06570-v1.0-hybrid, gene28816-v1.0-hybrid, gene04245-v1.0-hybrid, gene28702-v1.0-hybrid,
gene14603-v1.0-hybrid, gene34500-v1.0-hybrid, gene20824-v1.0-hybrid, gene02301-v1.0-hybrid, gene04543-v1.0-hybrid, gene13851-v1.0-hybrid, gene17921-v1.0-hybrid, gene25863-v1.0-hybrid, gene16426-v1.0-hybrid, gene28291-v1.0-hybrid, gene15422-v1.0-hybrid, gene27808-v1.0-hybrid, gene09800-v1.0-hybrid, gene08985-v1.0-hybrid, gene04185-v1.0-hybrid, gene28881-v1.0-hybrid, gene24224-v1.0-hybrid, gene20536-v1.0-hybrid, gene08236-v1.0-hybrid, gene29931-v1.0-hybrid, gene02201-v1.0-hybrid, gene16845-v1.0-hybrid, gene08612-v1.0-hybrid, gene00214-v1.0-hybrid, gene13261-v1.0-hybrid,
gene29467-v1.0-hybrid, gene12354-v1.0-hybrid, gene21217-v1.0-hybrid, gene30638-v1.0-hybrid, gene01201-v1.0-hybrid, gene01630-v1.0-hybrid, gene21347-v1.0-hybrid, gene09796-v1.0-hybrid, gene08359-v1.0-hybrid, gene12994-v1.0-hybrid, gene16681-v1.0-hybrid, gene30412-v1.0-hybrid, gene18796-v1.0-hybrid, gene27402-v1.0-hybrid, gene13378-v1.0-hybrid, gene07842-v1.0-hybrid, gene30372-v1.0-hybrid, gene22786-v1.0-hybrid, gene25528-v1.0-hybrid, gene09075-v1.0-hybrid, gene03712-v1.0-hybrid, gene12559-v1.0-hybrid, gene18747-v1.0-hybrid, gene18167-v1.0-hybrid, gene18459-v1.0-hybrid,
gene24215-v1.0-hybrid, gene09184-v1.0-hybrid, gene18136-v1.0-hybrid, gene10660-v1.0-hybrid, gene19827-v1.0-hybrid, gene06297-v1.0-hybrid, gene13590-v1.0-hybrid, gene33856-v1.0-hybrid, gene10539-v1.0-hybrid, gene05642-v1.0-hybrid, gene09550-v1.0-hybrid, gene29919-v1.0-hybrid, gene14758-v1.0-hybrid, gene19621-v1.0-hybrid, gene27797-v1.0-hybrid, gene14042-v1.0-hybrid, gene09614-v1.0-hybrid, gene17631-v1.0-hybrid, gene17634-v1.0-hybrid, gene28718-v1.0-hybrid, gene19488-v1.0-hybrid, gene27625-v1.0-hybrid, gene30347-v1.0-hybrid, gene25380-v1.0-hybrid, gene11215-v1.0-hybrid,
gene28530-v1.0-hybrid, gene30349-v1.0-hybrid, gene33424-v1.0-hybrid, gene16922-v1.0-hybrid, gene01217-v1.0-hybrid, gene16311-v1.0-hybrid, gene25967-v1.0-hybrid, gene22636-v1.0-hybrid, gene22307-v1.0-hybrid, gene02205-v1.0-hybrid, gene02117-v1.0-hybrid, gene16044-v1.0-hybrid, gene14185-v1.0-hybrid, gene29256-v1.0-hybrid, gene23257-v1.0-hybrid, gene02129-v1.0-hybrid, gene24870-v1.0-hybrid, gene04467-v1.0-hybrid, gene02371-v1.0-hybrid, gene23760-v1.0-hybrid, gene31432-v1.0-hybrid, gene21583-v1.0-hybrid, gene06081-v1.0-hybrid, gene05157-v1.0-hybrid, gene30439-v1.0-hybrid,
gene25196-v1.0-hybrid, gene18559-v1.0-hybrid, gene32141-v1.0-hybrid, gene09430-v1.0-hybrid, gene14825-v1.0-hybrid, gene01027-v1.0-hybrid, gene19414-v1.0-hybrid, gene27321-v1.0-hybrid, gene20409-v1.0-hybrid, gene18313-v1.0-hybrid, gene26662-v1.0-hybrid, gene08611-v1.0-hybrid, gene03049-v1.0-hybrid, gene28707-v1.0-hybrid, gene21346-v1.0-hybrid, gene31858-v1.0-hybrid, gene22380-v1.0-hybrid, gene29993-v1.0-hybrid, gene29184-v1.0-hybrid, gene23977-v1.0-hybrid, gene13764-v1.0-hybrid, gene10381-v1.0-hybrid, gene20617-v1.0-hybrid, gene09240-v1.0-hybrid, gene09242-v1.0-hybrid,
gene17012-v1.0-hybrid, gene10941-v1.0-hybrid, gene10261-v1.0-hybrid, gene14196-v1.0-hybrid, gene26609-v1.0-hybrid, gene12790-v1.0-hybrid, gene30521-v1.0-hybrid, gene21546-v1.0-hybrid, gene16072-v1.0-hybrid, gene18276-v1.0-hybrid, gene06682-v1.0-hybrid, gene05006-v1.0-hybrid, gene23905-v1.0-hybrid, gene01028-v1.0-hybrid
